Solute transport > channels > calcium-permeable channel (OSCA)
Glycine max, MapMan bin assignment (MapMan store resource 533)

Identifier: 24.3.7
Parent bin: Solute transport > channels

Genes assigned to this bin (21):
LOC100798474 LOC100796574 LOC100792963 LOC100791914 LOC100776693 LOC100789875 LOC100820282 LOC100784781 LOC100789996 LOC100814561 LOC100793030 LOC100790932 LOC100794575 LOC100777908 LOC100799097 glyma.02g044800 LOC100500239 LOC100819652 LOC100797118 LOC100818689 LOC100781780
